Organism: Pseudonocardia sediminis. Proteins placed by automatic annotation (unreviewed entries).

Sub-pathway: 2-oxobutanoate from L-threonine
Step 1 of 1: threonine ammonia-lyase (EC 4.3.1.19). Genes: EV383_0817 (A0A4Q7USP1), ilvA (EV383_5145, A0A4Q7V3N7)
  L-threonine = 2-oxobutanoate + NH4(+) [RHEA:22108]

Sub-pathway: L-isoleucine from 2-oxobutanoate
Step 1 of 4: acetolactate synthase (EC 2.2.1.6). Genes: EV383_4892 (A0A4Q7V340), EV383_4893 (A0A4Q7V5L2)
  2 pyruvate + H(+) = (2S)-2-acetolactate + CO2 [RHEA:25249]
Step 2 of 4: ketol-acid reductoisomerase (NADP(+)) (EC 1.1.1.86); ketol-acid reductoisomerase [NAD(P)(+)] (EC 1.1.1.383). Genes: ilvC (EV383_4891, A0A4Q7V0H5)
  (2R)-2,3-dihydroxy-3-methylbutanoate + NADP(+) = (2S)-2-acetolactate + NADPH + H(+) [RHEA:22068]
  (2R,3R)-2,3-dihydroxy-3-methylpentanoate + NADP(+) = (S)-2-ethyl-2-hydroxy-3-oxobutanoate + NADPH + H(+) [RHEA:13493]
Step 3 of 4: dihydroxy-acid dehydratase (EC 4.2.1.9). Genes: ilvD (EV383_2950, A0A4Q7UVU0), ilvD (EV383_4895, A0A4Q7V3E4)
  (2R)-2,3-dihydroxy-3-methylbutanoate = 3-methyl-2-oxobutanoate + H2O [RHEA:24809]
  (2R,3R)-2,3-dihydroxy-3-methylpentanoate = (S)-3-methyl-2-oxopentanoate + H2O [RHEA:27694]
Step 4 of 4: branched-chain-amino-acid transaminase (EC 2.6.1.42). Genes: EV383_3900 (A0A4Q7UYX0)
  L-leucine + 2-oxoglutarate = 4-methyl-2-oxopentanoate + L-glutamate [RHEA:18321]
  L-valine + 2-oxoglutarate = 3-methyl-2-oxobutanoate + L-glutamate [RHEA:24813]
  L-isoleucine + 2-oxoglutarate = (S)-3-methyl-2-oxopentanoate + L-glutamate [RHEA:24801]

Not placed at a step:
Other members. Genes: EV383_0862 (A0A4Q7UVE5)

Pathway: L-isoleucine biosynthesis (amino-acid biosynthesis) in Pseudonocardia sediminis.
